LPS lipid A biosynthesis in Peptoclostridium acidaminophilum DSM 3953

Class: Bacterial outer membrane biogenesis. Proteins placed by automatic annotation (unreviewed entries).

Member: glucosamine-1-phosphate N-acetyltransferase (EC 2.3.1.157); UDP-N-acetylglucosamine diphosphorylase (EC 2.7.7.23). Genes: glmU (EAL2_c02110, W8T1D5)
  alpha-D-glucosamine 1-phosphate + acetyl-CoA = N-acetyl-alpha-D-glucosamine 1-phosphate + CoA + H(+) [RHEA:13725]
  N-acetyl-alpha-D-glucosamine 1-phosphate + UTP + H(+) = UDP-N-acetyl-alpha-D-glucosamine + diphosphate [RHEA:13509]
